Organism: Capsicum annuum
Source: MapMan bin assignment (PLAZA 5.0)

Component PEAPOD (2):
CAN.G771.7 CAN.G380.10

Component (1):
CAN.G610.51

MapMan bin: RNA biosynthesis > transcriptional regulation > transcriptional repression > PPD-KIX repressor complex
Identifier: 15.5.51.7
Parent bin: RNA biosynthesis > transcriptional regulation > transcriptional repression
Child terms with annotated genes: RNA biosynthesis > transcriptional regulation > transcriptional repression > PPD-KIX repressor complex > component PEAPOD (2); RNA biosynthesis > transcriptional regulation > transcriptional repression > PPD-KIX repressor complex > component KIX (1)
